Phenylalanine, tyrosine and tryptophan biosynthesis in Nasonia vitripennis
Subsystem of Path2Models BMID000000141011, a genome-scale metabolic model of Nasonia vitripennis. It holds 8 reactions and 4 genes.
The model assigns no subsystems; reactions are grouped by the KEGG pathway of their KEGG reaction, so a group may be only a fragment of its pathway. Arrows are two-way because the pipeline did not curate directions.

- 2-oxoglutarate + L-phenylalanine <=> keto-phenylpyruvate + L-glutamate in the intracellular. L-Phenylalanine:2-oxoglutarate aminotransferase (EC 2.6.1.1, 2.6.1.24, 2.6.1.42, 2.6.1.5, 2.6.1.57, 2.6.1.58, 2.6.1.60, 2.6.1.7, 2.6.1.9), encoded by Tat or Got1 or Got2.
- 2-oxoglutarate + L-tyrosine zwitterion <=> 3-(4-hydroxyphenyl)pyruvate + L-glutamate in the intracellular. L-tyrosine:2-oxoglutarate aminotransferase (EC 2.6.1.1, 2.6.1.5, 2.6.1.57, 2.6.1.9), encoded by Tat or Got1 or Got2.
- H(+) + H2O + dioxygen + L-tyrosine zwitterion <=> H(+) + NH4(+) + 3-(4-hydroxyphenyl)pyruvate + hydrogen peroxide in the intracellular. L-Tyrosine:oxygen oxidoreductase (deaminating) (EC 1.4.3.2), encoded by Tat or Got1 or Got2.
- pyruvate + L-tyrosine zwitterion <=> 3-(4-hydroxyphenyl)pyruvate + L-alanine zwitterion in the intracellular. L-tyrosine:pyruvate aminotransferase (EC 2.6.1.58), encoded by Tat or Got1 or Got2.
- pyruvate + L-phenylalanine <=> keto-phenylpyruvate + L-alanine zwitterion in the intracellular. L-phenylalanine:pyruvate aminotransferase (EC 2.6.1.58), encoded by Tat or Got1 or Got2.
- H2O + NAD(+) + L-phenylalanine <=> H(+) + NADH(2-) + NH4(+) + keto-phenylpyruvate in the intracellular. L-phenylalanine:NAD+ oxidoreductase (deaminating) (EC 1.4.1.20, 1.4.1.9), encoded by Tat or Got1 or Got2.
- H2O + dioxygen + L-phenylalanine <=> NH4(+) + keto-phenylpyruvate + hydrogen peroxide in the intracellular. L-Phenylalanine:oxygen oxidoreductase (deaminating) (EC 1.4.3.2), encoded by Tat or Got1 or Got2.
- 5,6,7,8-tetrahydrobiopterin + dioxygen + L-phenylalanine <=> H2O + D-erythro-7,8-dihydrobiopterin + L-tyrosine zwitterion in the intracellular. L-Phenylalanine,tetrahydrobiopterin:oxygen oxidoreductase (4-hydroxylating) (EC 1.14.16.1), encoded by Hn.